Organism: Oryza alta
Source: MapMan bin assignment (PLAZA 5.0)

Subgroup 1 (10):
GWHGAZTO005130, GWHGAZTO005819, GWHGAZTO032514, GWHGAZTO035698, GWHGAZTO057464, GWHGAZTO058144, GWHGAZTO071930, GWHGAZTO081564, GWHGAZTO084632, GWHGAZTO084806

Subgroup 2 (18):
GWHGAZTO077450, GWHGAZTO058531, GWHGAZTO021363, GWHGAZTO058942, GWHGAZTO011922, GWHGAZTO073701, GWHGAZTO045597, GWHGAZTO063946, GWHGAZTO043569, GWHGAZTO006203, GWHGAZTO006628, GWHGAZTO068409, GWHGAZTO072973, GWHGAZTO088899, GWHGAZTO091113, GWHGAZTO016671, GWHGAZTO031583, GWHGAZTO027594

Subgroup 3 (18):
GWHGAZTO000673, GWHGAZTO001488, GWHGAZTO001702, GWHGAZTO005210, GWHGAZTO008511, GWHGAZTO015612, GWHGAZTO022300, GWHGAZTO023270, GWHGAZTO025401, GWHGAZTO033562, GWHGAZTO044824, GWHGAZTO057552, GWHGAZTO060840, GWHGAZTO067471, GWHGAZTO075293, GWHGAZTO082574, GWHGAZTO092361, GWHGAZTO092437

MapMan bin: Multi-process regulation > Rop-GTPase regulatory system > ROP GTPase effector activities
Identifier: 27.4.5
Parent bin: Multi-process regulation > Rop-GTPase regulatory system
Child terms with annotated genes: Multi-process regulation > Rop-GTPase regulatory system > ROP GTPase effector activities > GTPase effector (RIP) (10); Multi-process regulation > Rop-GTPase regulatory system > ROP GTPase effector activities > GTPase effector (RIC) (18); Multi-process regulation > Rop-GTPase regulatory system > ROP GTPase effector activities > GTPase effector (BDR) (18)
